Clusters of the STRING functional association network
Organism: Brochothrix thermosphacta

Alpha/beta hydrolase fold, and Dipeptidyl-peptidase activity: ODJ60170.1, ODJ58563.1, ODJ58262.1, ODJ58296.1, ODJ58297.1
Mixed, incl. Glycine, serine and threonine metabolism, and Vicinal oxygen chelate (VOC) domain: ODJ59502.1, ODJ59503.1, ODJ59504.1, pssA, ybfM, psd, ODJ59507.1, ODJ59509.1, ODJ59510.1, ODJ59511.1, ODJ59512.1, pgoN, ODJ59623.1, ODJ60014.1, ODJ60210.1, zur, ODJ60305.1, murJ, ODJ60307.1, sdaAA, sdaAB, garK, yyaH, ODJ58816.1, ODJ58887.1
Mixed, incl. Pyruvate metabolism, and L-serine ammonia-lyase activity: ODJ59511.1, ODJ59512.1, pgoN, ODJ59623.1, ODJ60014.1, ODJ60210.1, zur, ODJ60305.1, murJ, ODJ60307.1, sdaAA, sdaAB, garK, yyaH, ODJ58816.1, ODJ58887.1
Mixed, incl. L-serine ammonia-lyase activity, and D-gluconate metabolic process: ODJ59512.1, pgoN, ODJ59623.1, ODJ60014.1, ODJ60210.1, sdaAA, sdaAB, garK, yyaH, ODJ58816.1, ODJ58887.1
L-serine ammonia-lyase activity, and Glyoxalase/Bleomycin resistance protein/Dioxygenase superfamily: pgoN, sdaAA, sdaAB, yyaH, ODJ58816.1, ODJ58887.1
Mixed, incl. SNARE associated Golgi protein, and CDP-alcohol phosphatidyltransferase: ODJ59504.1, pssA, ybfM, psd, ODJ59507.1
Mixed, incl. Phosphorelay signal transduction system, and Phosphate ion transport: pitB, ODJ59561.1, ytbE, ykoG, ODJ59911.1, ODJ60512.1, ODJ59947.1, ODJ60211.1, ODJ60212.1, ODJ60407.1, kdpD, kdpC, kdpB, kdpA, ODJ58744.1, ODJ58952.1, ODJ58845.1, ODJ58846.1, yxdL, ODJ58848.1, pstS, ODJ58121.1, ODJ58122.1, ODJ58123.1, bceA-2, ODJ58141.1, ODJ58142.1, ODJ58143.1, ODJ58179.1, ODJ58180.1, ODJ58181.1, ODJ58182.1, ODJ58183.1, ODJ58184.1, lmrA, cls, ODJ57795.1, phoP, ODJ57797.1, pstC, pstA, pstB, pstB-2, phoU, ODJ57643.1, ODJ57731.1
Phosphorelay signal transduction system, and Potassium transport: ykoG, ODJ59911.1, ODJ60512.1, ODJ59947.1, ODJ60211.1, ODJ60212.1, ODJ60407.1, kdpD, kdpC, kdpB, kdpA, ODJ58744.1, ODJ58952.1, ODJ58845.1, ODJ58846.1, yxdL, ODJ58848.1, ODJ58121.1, ODJ58122.1, ODJ58123.1, bceA-2, ODJ58141.1, ODJ58142.1, ODJ58143.1, ODJ58179.1, ODJ58180.1, ODJ58181.1, ODJ58182.1, ODJ58183.1, ODJ58184.1, lmrA, phoP, ODJ57797.1, ODJ57643.1, ODJ57731.1
Two-component regulatory system, and Signal transduction histidine kinase, dimerisation/phosphoacceptor domain: ykoG, ODJ59911.1, ODJ60211.1, ODJ60212.1, ODJ60407.1, kdpD, kdpC, kdpB, kdpA, ODJ58744.1, ODJ58952.1, ODJ58141.1, ODJ58142.1, ODJ58143.1, ODJ58179.1, ODJ58180.1, ODJ58181.1, ODJ58182.1, ODJ58183.1, ODJ58184.1, lmrA, phoP, ODJ57797.1, ODJ57643.1, ODJ57731.1
Two-component regulatory system, and Signal transduction histidine kinase, dimerisation/phosphoacceptor domain: ykoG, ODJ59911.1, ODJ60211.1, ODJ60212.1, ODJ60407.1, kdpD, kdpC, kdpB, kdpA, ODJ58744.1, ODJ58952.1, ODJ58141.1, ODJ58142.1, ODJ58143.1, phoP, ODJ57797.1, ODJ57643.1, ODJ57731.1
Two-component regulatory system, and Signal transduction histidine kinase, dimerisation/phosphoacceptor domain: ykoG, ODJ59911.1, ODJ60211.1, ODJ60212.1, ODJ58744.1, ODJ58952.1, ODJ58141.1, ODJ58142.1, ODJ58143.1, phoP, ODJ57797.1, ODJ57643.1, ODJ57731.1
Two-component regulatory system: ykoG, ODJ59911.1, ODJ60211.1, ODJ60212.1, ODJ57643.1, ODJ57731.1
Potassium transport, and Domain present in phytochromes and cGMP-specific phosphodiesterases.: ODJ60407.1, kdpD, kdpC, kdpB, kdpA
Sulfurtransferase activity, and Two-component regulatory system: ODJ58179.1, ODJ58180.1, ODJ58181.1, ODJ58182.1, ODJ58183.1
ABC transporter permease protein, BceB-type, and MacB, ATP-binding domain: yxdL, ODJ58848.1, ODJ58121.1, ODJ58122.1, ODJ58123.1, bceA-2
Phosphate ion transport, and PhoU-like domain superfamily: pitB, ODJ59561.1, ytbE, pstS, cls, ODJ57795.1, pstC, pstA, pstB, pstB-2, phoU
Inorganic phosphate transmembrane transporter activity: pstS, pstC, pstA, pstB, pstB-2
Mixed, incl. Chromosome segregation, and Two-component regulatory system: ODJ59791.1, ODJ59793.1, codV, smc, noc, BFR44_05950, parB, BFR44_07185, ODJ57678.1, ykhA, ODJ57686.1, ODJ57687.1, rluB, scpB, scpA, xerD, fur, ODJ57694.1, ODJ57733.1, yaaN
Mixed, incl. Chromosome segregation, and Thiolester hydrolase activity: smc, ODJ57678.1, ykhA, ODJ57686.1, ODJ57687.1, rluB, scpB, scpA, xerD, fur, ODJ57694.1, ODJ57733.1, yaaN
Mixed, incl. Chromosome partition, and Chromosome condensation: smc, ykhA, ODJ57686.1, ODJ57687.1, rluB, scpB, scpA, xerD
Mixed, incl. Ferric-uptake regulator, and Lysin motif: ODJ57678.1, fur, ODJ57694.1, ODJ57733.1, yaaN
Mostly uncharacterized, incl. Helix_turn_helix, Lux Regulon, and Integral membrane YkoY: ODJ59630.1, ODJ59631.1, ODJ59632.1, ktrD, ODJ59634.1, ODJ60506.1, ODJ59835.1, ODJ59836.1, liaR, ktrC, pdeB, ydhP, ODJ60366.1, ODJ60367.1, ODJ60368.1, ODJ58597.1, BFR44_06845, ODJ58777.1, ODJ58778.1, ODJ58245.1, ODJ58355.1, yhcH, ODJ58357.1, ODJ58358.1, ODJ57781.1, ODJ57785.1, ODJ57808.1, ODJ57809.1, ODJ57810.1, hprK, lgt
Mixed, incl. Helix_turn_helix, Lux Regulon, and Integral membrane YkoY: ODJ59630.1, ODJ59631.1, ODJ59632.1, ktrD, ODJ59634.1, ODJ60506.1, ODJ59835.1, ODJ59836.1, liaR, ktrC, ODJ58597.1, BFR44_06845, ODJ58245.1, yhcH, ODJ58357.1, ODJ58358.1, ODJ57781.1, ODJ57785.1, ODJ57808.1, ODJ57809.1, ODJ57810.1, hprK, lgt
Mixed, incl. Helix_turn_helix, Lux Regulon, and Peptidyl-histidine modification: ODJ60506.1, ODJ59835.1, ODJ59836.1, liaR, ODJ58597.1, BFR44_06845, ODJ58245.1, yhcH, ODJ58357.1, ODJ58358.1, ODJ57781.1, ODJ57785.1, ODJ57808.1, ODJ57809.1, ODJ57810.1, hprK, lgt
Mixed, incl. Helix_turn_helix, Lux Regulon, and Putative adhesin: ODJ60506.1, ODJ59835.1, ODJ59836.1, liaR, ODJ58597.1, ODJ58245.1, ODJ57785.1, ODJ57808.1, ODJ57809.1, ODJ57810.1, hprK, lgt
Mixed, incl. Putative adhesin, and Serine/threonine-protein kinase: ODJ58245.1, ODJ57808.1, ODJ57809.1, ODJ57810.1, hprK, lgt
Helix_turn_helix, Lux Regulon, and Protein dimerization activity: ODJ59835.1, ODJ59836.1, liaR, ODJ58597.1, ODJ57785.1
Mixed, incl. Sodium/solute symporter superfamily, and ABC-2 family transporter protein: BFR44_06845, yhcH, ODJ58357.1, ODJ58358.1, ODJ57781.1
Integral membrane YkoY, and Potassium ion transport: ODJ59631.1, ODJ59632.1, ktrD, ODJ59634.1, ktrC
Mixed, incl. UmuC domain, and MMPL family: ydhP, ODJ60366.1, ODJ60367.1, ODJ60368.1, ODJ58355.1
Mixed, incl. ABC transporter, permease protein, BtuC-like, and Response to iron ion: fni, ODJ60518.1, PmvaK, mvaD, mvk, ODJ58670.1, ODJ58671.1, yclN, yclO, ODJ58674.1, ODJ58675.1, walR, walK, ODJ58678.1, walI, ODJ58948.1, ODJ58680.1, ODJ58681.1, ODJ58841.1, ODJ58842.1, ODJ58958.1, fhuG, fecE, ODJ58362.1, fhuC, ODJ58364.1, ODJ58365.1, ODJ58366.1, srtB, ODJ57604.1, isdE, ODJ57606.1, isdC, ODJ57608.1, ODJ57610.1, ODJ57611.1, ODJ57612.1, ODJ57613.1, ODJ57614.1, ODJ57615.1, ODJ57721.1
Mixed, incl. Response to iron ion, and ABC transporter, permease protein, BtuC-like: ODJ60518.1, ODJ58841.1, ODJ58842.1, ODJ58958.1, fhuG, fecE, ODJ58362.1, fhuC, ODJ58364.1, ODJ58365.1, ODJ58366.1, srtB, ODJ57604.1, isdE, ODJ57606.1, isdC, ODJ57608.1, ODJ57610.1, ODJ57611.1, ODJ57612.1, ODJ57613.1, ODJ57614.1, ODJ57615.1
Response to iron ion, and ABC transporter, permease protein, BtuC-like: ODJ58841.1, ODJ58842.1, ODJ58958.1, fhuG, fecE, ODJ58362.1, fhuC, ODJ58364.1, ODJ58365.1, ODJ58366.1, srtB, ODJ57604.1, isdE, ODJ57606.1, isdC
Response to iron ion, and ABC transporter, permease protein, BtuC-like: ODJ58841.1, ODJ58842.1, ODJ58958.1, fhuG, fecE, ODJ58362.1, fhuC, ODJ58364.1, ODJ58365.1, ODJ58366.1
Response to iron ion, and Iron import into cell: ODJ58362.1, fhuC, ODJ58364.1, ODJ58365.1, ODJ58366.1
Response to iron ion, and ABC transporter, permease protein, BtuC-like: ODJ58841.1, ODJ58842.1, ODJ58958.1, fhuG, fecE
NEAT domain, and Heme transport: srtB, ODJ57604.1, isdE, ODJ57606.1, isdC
Mixed, incl. Thioredoxin, and Phenylalanly tRNA synthetase, tRNA-binding-domain: ODJ57608.1, ODJ57610.1, ODJ57611.1, ODJ57612.1, ODJ57613.1, ODJ57615.1
Mixed, incl. Isoprenoid metabolic process, and ABC transporter, permease protein, BtuC-like: fni, PmvaK, mvaD, mvk, ODJ58670.1, ODJ58671.1, yclN, yclO, ODJ58674.1, ODJ58675.1, walR, walK, ODJ58678.1, walI, ODJ58948.1, ODJ58680.1, ODJ58681.1, ODJ57721.1
Mixed, incl. ABC transporter, permease protein, BtuC-like, and tRNA 3-trailer cleavage: yclN, yclO, ODJ58674.1, ODJ58675.1, walR, walK, ODJ58678.1, walI, ODJ58948.1, ODJ58680.1, ODJ58681.1
